# Base excision repair - Pseudomonas xantholysinigenes
KEGG pathway pxn03410
Organism: Pseudomonas xantholysinigenes (Prokaryotes > Bacteria > other Gammaproteobacteria > Pseudomonas)
The steps and any description are KEGG's general ones. This genome's genes are matched to them by orthology.
Only part of this genome's gene assignments is listed here.
Class: Genetic Information Processing > Replication and repair

Genes:
  xthA (HU772_011310): exodeoxyribonuclease III [K01142; EC 3.1.11.2]
  crc (HU772_024375): catabolite repression control protein Crc [K01142; EC 3.1.11.2]
  HU772_000085: DNA-3-methyladenine glycosylase I [K01246; EC 3.2.2.20]
  HU772_003340: DNA-3-methyladenine glycosylase I [K01246; EC 3.2.2.20]
  HU772_021135: DNA-3-methyladenine glycosylase [K01247; EC 3.2.2.21]
  ligA (HU772_016715): NAD-dependent DNA ligase LigA [K01972; EC 6.5.1.2]
  ligB (HU772_022690): NAD-dependent DNA ligase LigB [K01972; EC 6.5.1.2]
  polA (HU772_000430): DNA polymerase I [K02335; EC 2.7.7.7]
  mutY (HU772_001550): A/G-specific adenine glycosylase [K03575; EC 3.2.2.31]
  ung (HU772_005350): uracil-DNA glycosylase [K03648; EC 3.2.2.27]
  HU772_002995: DNA-3-methyladenine glycosylase [K03652; EC 3.2.2.21]
  recJ (HU772_019275): single-stranded-DNA-specific exonuclease [K07462; EC 3.1.-.-]
  mutM (HU772_023470): bifunctional DNA-formamidopyrimidine glycosylase/DNA-(apurinic or apyrimidinic site) lyase [K10563; EC 3.2.2.23, 4.2.99.18]
  nth (HU772_005710): endonuclease III [K10773; EC 3.2.2.-, 4.2.99.18]
  HU772_014095: DNA-3-methyladenine glycosylase 2 family protein [K13529; EC 3.2.2.21]
